2211183.3 (emmamglass/ProbioticsAndWomensHealth): Fatty Acid Degradation
Organism: Evtepia gabavorous
8 reactions and 21 genes.
The model file names no subsystems; reactions are grouped by the subsystem or pathway that their identifiers have in BiGG, VMH, KEGG or MetaCyc, so a group may be only a fragment of its pathway.
Identifiers like mmd:GYY_04620 are KEGG genes, often of other species, which seem to stand in for this genome's matching genes.

reaction | equation | compartment | EC | gene rule | PMID
primary_alcohol:NAD+ oxidoreductase | 1-Alcohol + NAD <=> RCHO + NADH + H+ | cytosol | 1.1.1.1, 1.1.1.71 | mmd:GYY_04620 or asu:Asuc_0403 or sth:STH2049 or actn:L083_3613 or ttm:Tthe_0864 or bfr:BF1290 or ipo:Ilyop_0062 | -
Aldehyde:NAD+ oxidoreductase | H2O + NAD + RCHO <=> Fatty acid + NADH + 2 H+ | cytosol | 1.2.1.3, 1.2.1.5 | capr:EQM14_03370 or cct:CC1_34210 | -
Butanoyl-CoA:oxygen 2-oxidoreductase | Butyryl-CoA + FAD <=> Crotonyl-CoA + FADH2 | cytosol | 1.3.3.6, 1.3.8.1, 1.3.99.- | dalk:DSCA_58830 or dmi:Desmer_3026 or ctc:CTC_01387 or fnu:FN1535 or cls:CXIVA_02340 or ibu:IB211_01884c | -
Probable Enoyl-Coa Hydratase/Isomerase | Crotonyl-CoA + H2O <=> (S)-3-Hydroxybutyryl-CoA | cytosol | 4.2.1.-, 4.2.1.17, 4.2.1.55 | nca:Noca_0802 or elim:B2M23_07590 or pir:VN12_13235 or ccoh:SAMEA4530647_2131 | -
Lauroyl-CoA:(acceptor) 2,3-oxidoreductase | FADH2 + (2E)-Dodecenoyl-CoA => Lauroyl-CoA + FAD | cytosol | 1.3.3.6, 1.3.99.-, 1.3.99.13 | dalk:DSCA_58830 | -
Octanoyl-CoA:oxygen 2-oxidoreductase | FADH2 + (2E)-Octenoyl-CoA => Octanoyl-CoA + FAD | cytosol | 1.3.3.6, 1.3.99.-, 1.3.99.13 | dalk:DSCA_58830 | -
Decanoyl-CoA:(acceptor) 2,3-oxidoreductase | FADH2 + (2E)-Decenoyl-CoA => Decanoyl-CoA + FAD | cytosol | 1.3.3.6, 1.3.99.-, 1.3.99.13 | dalk:DSCA_58830 | -
Acetyl-Coa C-Acyltransferase, Putative / 3-Ketoacyl-Coa Thiolase, Putative | 2 Acetyl-CoA <=> CoA + Acetoacetyl-CoA | cytosol | 2.3.1.9 | cls:CXIVA_14350 or fpla:A4U99_00290 | -